Fatty acid biosynthesis in Lachnospira sp. 2789STDY5834967 / Clostridiales bacterium KLE1615 & 41 12 two minus (metagenomic species pangenome msp_0572)
Subsystem of Gut microbiome atlas model msp_0572, a genome-scale metabolic model of Lachnospira sp. 2789STDY5834967 / Clostridiales bacterium KLE1615 & 41 12 two minus (metagenomic species pangenome msp_0572). It holds 37 reactions.
The model file names no subsystems; reactions are grouped by the subsystem or pathway that their identifiers have in BiGG, VMH, KEGG or MetaCyc, so a group may be only a fragment of its pathway.

- ATP + Acetyl-CoA + H2CO3 ⇌ ADP + Phosphate + H+ + Malonyl-CoA in the cytosol. Acetyl-CoA:carbon-dioxide ligase (ADP-forming) (EC 6.4.1.2), no gene assigned.
- Malonyl-CoA + ACP ⇌ CoA + Malonyl-acyl-carrierprotein- in the cytosol. malonyl-ACP:[acyl-carrier-protein] transferase (EC 2.3.1.0, 2.3.1.39, 2.3.1.85, 2.3.1.86), no gene assigned.
- H+ + Octanoyl-ACP + Malonyl-acyl-carrierprotein- → CO2 + 3-oxodecanoyl-acp + ACP in the cytosol. Octanoyl-[acyl-carrier protein]:malonyl-[acyl-carrier-protein] (EC 2.3.1.41, 2.3.1.85, 2.3.1.86, 2.3.1.179, 2.3.1.180), no gene assigned.
- NADPH + H+ + 3-oxodecanoyl-acp → NADP + (R)-3-Hydroxydecanoyl-[acyl-carrier protein] in the cytosol. (3R)-3-Hydroxydecanoyl-[acyl-carrier-protein]:NADP+ oxidoreductase (EC 1.1.1.100, 2.3.1.85, 2.3.1.86), no gene assigned.
- (R)-3-Hydroxydecanoyl-[acyl-carrier protein] ⇌ H2O + (2E)-Decenoyl-[acp] in the cytosol. (3R)-3-Hydroxybutanoyl-[acyl-carrier-protein] hydro-lyase (EC 2.3.1.85, 2.3.1.86, 4.2.1.58, 4.2.1.60, 4.2.1.61), no gene assigned.
- NADH + H+ + (2E)-Decenoyl-[acp] → NAD + Decanoyl-ACP in the cytosol. Decanoyl-[acyl-carrier protein]:malonyl-CoA (EC 1.3.1.9, 2.3.1.86), no gene assigned.
- H+ + Decanoyl-ACP + Malonyl-acyl-carrierprotein- → CO2 + 3-oxododecanoyl-acp + ACP in the cytosol. Decanoyl-[acyl-carrier protein]:malonyl-[acyl-carrier-protein] (EC 2.3.1.41, 2.3.1.85, 2.3.1.86, 2.3.1.179, 2.3.1.180), no gene assigned.
- NADPH + H+ + 3-oxododecanoyl-acp → NADP + D-3-Hydroxydodecanoyl-[acp] in the cytosol. (3R)-3-Hydroxydodecanoyl-[acyl-carrier-protein]:NADP+ oxidoreductase (EC 1.1.1.100, 2.3.1.85, 2.3.1.86), no gene assigned.
- D-3-Hydroxydodecanoyl-[acp] ⇌ H2O + (2E)-Dodecenoyl-[acp] in the cytosol. (3R)-3-Hydroxybutanoyl-[acyl-carrier-protein] hydro-lyase (EC 2.3.1.85, 2.3.1.86, 4.2.1.58, 4.2.1.60, 4.2.1.61), no gene assigned.
- NADH + H+ + (2E)-Dodecenoyl-[acp] → NAD + Dodecanoyl-ACP in the cytosol. Dodecanoyl-[acyl-carrier protein]:malonyl-CoA (EC 1.3.1.9, 2.3.1.86), no gene assigned.
- H+ + Dodecanoyl-ACP + Malonyl-acyl-carrierprotein- → CO2 + 3-oxotetradecanoyl-acp + ACP in the cytosol. dodecanoyl-[acyl-carrier-protein]:malonyl-[acyl-carrier-protein] (EC 2.3.1.41, 2.3.1.85, 2.3.1.86, 2.3.1.179, 2.3.1.180), no gene assigned.
- NADPH + H+ + 3-oxotetradecanoyl-acp → NADP + HMA in the cytosol. (3R)-3-Hydroxytetradecanoyl-[acyl-carrier-protein]:NADP+ (EC 1.1.1.100, 2.3.1.85, 2.3.1.86), no gene assigned.
- HMA ⇌ H2O + (2E)-Tetradecenoyl-[acp] in the cytosol. (3R)-3-Hydroxypalmitoyl-[acyl-carrier-protein] hydro-lyase (EC 2.3.1.85, 2.3.1.86, 4.2.1.61), no gene assigned.
- NADH + H+ + (2E)-Tetradecenoyl-[acp] → NAD + Myristoyl-ACP in the cytosol. Tetradecanoyl-[acyl-carrier protein]:malonyl-CoA (EC 1.3.1.9, 2.3.1.86), no gene assigned.
- H+ + Myristoyl-ACP + Malonyl-acyl-carrierprotein- → CO2 + 3-oxohexadecanoyl-acp + ACP in the cytosol. Tetradecanoyl-[acyl-carrier protein]:malonyl-[acyl-carrier-protein] (EC 2.3.1.41, 2.3.1.85, 2.3.1.86, 2.3.1.179, 2.3.1.180), no gene assigned.
- NADPH + H+ + 3-oxohexadecanoyl-acp → NADP + R-3-hydroxypalmitoyl-acyl-carrierprotein- in the cytosol. (3R)-3-Hydroxypalmitoyl-[acyl-carrier-protein]:NADP+ oxidoreductase (EC 1.1.1.100, 2.3.1.85, 2.3.1.86), no gene assigned.
- R-3-hydroxypalmitoyl-acyl-carrierprotein- ⇌ H2O + (2E)-Hexadecenoyl-[acp] in the cytosol. (3R)-3-Hydroxypalmitoyl-[acyl-carrier-protein] hydro-lyase (EC 2.3.1.85, 2.3.1.86, 4.2.1.61), no gene assigned.
- NADH + H+ + (2E)-Hexadecenoyl-[acp] → NAD + hexadecanoyl-acp in the cytosol. Hexadecanoyl-[acyl-carrier protein]:malonyl-CoA (EC 1.3.1.9, 2.3.1.86), no gene assigned.
- H2O + Dodecanoyl-ACP → H+ + ddca + ACP in the cytosol. Dodecanoyl-[acyl-carrier-protein] hydrolase (EC 3.1.2.21, 3.1.2.14), no gene assigned.
- H2O + Decanoyl-ACP → H+ + Decanoate + ACP in the cytosol. fatty-acyl-ACP hydrolase (EC 3.1.2.14, 3.1.2.-), no gene assigned.
- H+ + Butyryl-ACP + Malonyl-acyl-carrierprotein- → CO2 + 3-Oxohexanoyl-[acp] + ACP in the cytosol. butyryl-[acyl-carrier protein]:malonyl-[acyl-carrier-protein] (EC 2.3.1.41, 2.3.1.85, 2.3.1.86, 2.3.1.179, 2.3.1.180), no gene assigned.
- NADPH + H+ + 3-Oxohexanoyl-[acp] → NADP + D-3-Hydroxyhexanoyl-[acp] in the cytosol. (3R)-3-Hydroxyhexanoyl-[acyl-carrier-protein]:NADP+ oxidoreductase (EC 1.1.1.100, 2.3.1.85, 2.3.1.86), no gene assigned.
- D-3-Hydroxyhexanoyl-[acp] ⇌ H2O + (2E)-Hexenoyl-[acp] in the cytosol. (3R)-3-Hydroxybutanoyl-[acyl-carrier-protein] hydro-lyase (EC 2.3.1.85, 2.3.1.86, 4.2.1.58), no gene assigned.
- NADH + H+ + (2E)-Hexenoyl-[acp] → NAD + Hexanoyl-ACP in the cytosol. Hexanoyl-[acyl-carrier protein]:malonyl-CoA (EC 1.3.1.9, 2.3.1.86), no gene assigned.
- H+ + Hexanoyl-ACP + Malonyl-acyl-carrierprotein- → CO2 + 3-oxooctanoyl-acp + ACP in the cytosol. hexanoyl-[acyl-carrier protein]:malonyl-[acyl-carrier-protein] (EC 2.3.1.41, 2.3.1.85, 2.3.1.86, 2.3.1.179, 2.3.1.180), no gene assigned.
- NADPH + H+ + 3-oxooctanoyl-acp → NADP + (R)-3-Hydroxyoctanoyl-[acyl-carrier protein] in the cytosol. (3R)-3-Hydroxyoctanoyl-[acyl-carrier-protein]:NADP+ oxidoreductase (EC 1.1.1.100, 2.3.1.85, 2.3.1.86), no gene assigned.
- (R)-3-Hydroxyoctanoyl-[acyl-carrier protein] ⇌ H2O + (2E)-Octenoyl-[acp] in the cytosol. (3R)-3-Hydroxybutanoyl-[acyl-carrier-protein] hydro-lyase (EC 2.3.1.85, 2.3.1.86, 4.2.1.58, 4.2.1.59, 4.2.1.61), no gene assigned.
- NADH + H+ + (2E)-Octenoyl-[acp] → NAD + Octanoyl-ACP in the cytosol. Octanoyl-[acyl-carrier protein]:malonyl-CoA (EC 1.3.1.9, 2.3.1.86), no gene assigned.
- H2O + Octanoyl-ACP → H+ + octanoate + ACP in the cytosol. fatty-acyl-ACP hydrolase (EC 3.1.2.14, 3.1.2.-), no gene assigned.
- H+ + Malonyl-acyl-carrierprotein- + Acetyl-ACP → CO2 + Acetoacetyl-ACP + ACP in the cytosol. Acyl-[acyl-carrier-protein]:malonyl-[acyl-carrier-protein] (EC 2.3.1.41, 2.3.1.85, 2.3.1.86, 2.3.1.179, 2.3.1.180), no gene assigned.
- NADP + (R)-3-Hydroxybutanoyl-[acyl-carrier protein] ⇌ NADPH + H+ + Acetoacetyl-ACP in the cytosol. (3R)-3-Hydroxybutanoyl-[acyl-carrier protein]:NADP+ oxidoreductase (EC 1.1.1.100, 2.3.1.85, 2.3.1.86), no gene assigned.
- ATP + CoA + H+ + Palmitate → PPi + AMP + Palmitoyl-CoA in the cytosol. Palmitate:CoA ligase (AMP-forming) (EC 6.2.1.3), no gene assigned.
- (R)-3-Hydroxybutanoyl-[acyl-carrier protein] ⇌ H2O + But-2-enoyl-[acyl-carrier protein] in the cytosol. (3R)-3-Hydroxybutanoyl-[acyl-carrier-protein] hydro-lyase (EC 4.2.1.58), no gene assigned.
- NADH + H+ + But-2-enoyl-[acyl-carrier protein] → NAD + Butyryl-ACP in the cytosol. Butyryl-[acyl-carrier protein]:malonyl-CoA (EC 1.3.1.9, 2.3.1.86), no gene assigned.
- NADPH + H+ + 3-Oxostearoyl-[acp] → NADP + 3-Hydroxystearoyl-[acp] in the cytosol. 3oxoacyl-acp reductase (c18:0) (EC 1.1.1.100), no gene assigned.
- H2O + (2E)-Octadecenoyl-[acp] → 3-Hydroxystearoyl-[acp] in the cytosol. 3hydroxyacyl-acp dehydratase (c18:0) (EC 4.2.1.-), no gene assigned.
- NADH + H+ + (2E)-Octadecenoyl-[acp] → NAD + Stearoyl-[acyl-carrier protein] in the cytosol. rxn07579 (EC 1.3.1.-), no gene assigned.